A KEGG organism pathway
Organism: Ailuropoda melanoleuca (giant panda) (Eukaryotes > Animals > Mammals > Carnivora)
Genes are placed on KEGG's reference pathway by orthology. The organism may not use every step.

Interactions and regulation (reference wiring, genes placed by orthology):
Key: -> activation, -| inhibition, => induced expression, =| repressed expression, --- binding, -+- dissociation, ..> indirect effect, -/- lost interaction, ... state change.
3',5'-Cyclic AMP -> RAPGEF2; PRKX/PRKACA/PRKACB
RAPGEF2 -> HRAS group (HRAS, KRAS, NRAS, RRAS, MRAS, 100482522 [RRAS2])
HRAS group -> BRAF; RAF1
HRAS group is linked to MAP3K1 (relation type not given)
RAF1 phosphorylates MAP2K1 and MAP2K2
MAP2K2 phosphorylates MAPK3/MAPK1
MAPK3/MAPK1 --- LAMTOR3
MAPK3/MAPK1 phosphorylates MAPT, STMN1, PLA2G4E group (PLA2G4E, PLA2G4A, PLA2G4F, PLA2G4D), MKNK2/100473113 [MKNK], RPS6KA3 group (RPS6KA3, RPS6KA6, RPS6KA2, RPS6KA1), ELK1, ELK4 and the complex of MYC + MAX
LAMTOR3 --- MAP2K1; MAP2K2
MAP2K1 phosphorylates MAPK3/MAPK1
RPS6KA3 group phosphorylates ATF4
MKNK2/100473113 [MKNK] phosphorylates ATF4
BRAF phosphorylates MAP2K1 and MAP2K2
MAP3K1 phosphorylates CHUK/IKBKB/IKBKG, MAP2K4, MAP2K1 and MAP2K2
CHUK/IKBKB/IKBKG ..> NFKB1 group (NFKB1, NFKB2, RELA, RELB)
MAP2K4 --- MAPK8IP3; CRKL/CRK; FLNA/FLNC/FLNB; ARRB2/ARRB1
MAP2K4 phosphorylates MAPK10/MAPK8/MAPK9
MAPK8IP3 --- MAP3K1
MAPK10/MAPK8/MAPK9 --- MAPK8IP3; CRKL/CRK
MAPK10/MAPK8/MAPK9 phosphorylates JUN/FOS, JUND, ELK1 and TP53
PRKX/PRKACA/PRKACB phosphorylates RAP1A/RAP1B
RAP1A/RAP1B -> BRAF
Diacylglycerol -> PRKCA/PRKCG/PRKCB; PRKX/PRKACA/PRKACB
PRKCA/PRKCG/PRKCB phosphorylates HRAS group and RAF1
CACNA1A group (CACNA1A, CACNA1B, CACNA1C, CACNA1D, CACNA1E, CACNA1F, CACNA1G, CACNA1H, CACNA1S, CACNA2D1, CACNA2D2, CACNA2D3, CACNA2D4, CACNB1, CACNB2, CACNB3, CACNB4, CACNG1, CACNG2, CACNG3, CACNG4, CACNG5, CACNG6, CACNG7) is linked to RASGRF1/RASGRF2 and RASGRP1/RASGRP3/RASGRP4 via Calcium cation
RASGRP1/RASGRP3/RASGRP4 -> HRAS group
RASGRF1/RASGRF2 -> HRAS group
FGF1 group (FGF1, FGF2, FGF8, FGF17, FGF14, FGF5, FGF21, FGF20, FGF12, FGF7, FGF18, FGF19, FGF6, FGF23, FGF9, FGF16, FGF13, FGF11, FGF10, FGF22, NGF, NTF3, NTF4, PDGFA, PDGFB, 100470803 [FGF]) -> FGFR1 group (FGFR1, FGFR2, FGFR3, FGFR4, NTRK1, NTRK2, PDGFRA, PDGFRB)
SOS2/SOS1 --- GRB2
SOS2/SOS1 -> HRAS group
GRB2 --- FGFR1 group
NF1 -| HRAS group
RASA1 -| HRAS group
PTPRR group (PTPRR, PTPN5, PTPN7, DUSP3) -| MAPK3/MAPK1 (dephosphorylation)
DUSP1 group (DUSP1, DUSP5, DUSP16, DUSP8, DUSP6, DUSP7, DUSP3, DUSP14, DUSP9, DUSP22, DUSP10, DUSP4) -| MAPK3/MAPK1 (dephosphorylation)
HSPA8 group (HSPA8, HSPA2, 100483310 [HSPA1_6_8], 100483558 [HSPA1_6_8]) -| MAPK10/MAPK8/MAPK9
the complex of ELK4 + ELK1 => FOS
CDC42/RAC2/RAC3 -> MAP3K1; PAK1/PAK2
PAK1/PAK2 phosphorylates MAP3K2/MAP3K3
100474802 [MAP4K4] phosphorylates MAP3K1
MAP4K3 phosphorylates MAP3K1
MAP3K8 phosphorylates MAP3K14, CHUK/IKBKB/IKBKG, MAP2K1 and MAP2K2
MAP3K14 ..> NFKB1 group
MAP3K14 phosphorylates CHUK/IKBKB/IKBKG
PPM1A -| MAP2K3; MAP2K6; MAP2K7; MAP2K4 (dephosphorylation)
MAP2K7 --- MAPK8IP3
MAP2K7 phosphorylates MAPK10/MAPK8/MAPK9
MAP2K6 phosphorylates MAPK13 group (MAPK13, MAPK14, MAPK12, MAPK11)
MAPK13 group phosphorylates ATF2, ELK1, TP53, ELK4, DDIT3, MAX, MEF2C, MAPKAPK5, MAPKAPK2/MAPKAPK3, RPS6KA5 and CDC25B
RPS6KA5 phosphorylates ATF4
MAPKAPK2/MAPKAPK3 phosphorylates HSPB1 and ATF4
MAPKAPK5 phosphorylates HSPB1
MAP2K3 phosphorylates MAPK13 group
MAPK8IP1/MAPK8IP2 --- MAPK10/MAPK8/MAPK9; MAP2K7; MAP3K11; MAP4K1
MAP4K1 phosphorylates MAP3K11
MAP3K11 --- MAPK8IP3
MAP3K11 phosphorylates MAP2K7
DUSP1 group -| MAPK10/MAPK8/MAPK9; MAPK13 group (dephosphorylation)
MECOM -| MAPK10/MAPK8/MAPK9
TNF -> TNFRSF1A
IL1A/IL1B -> IL1R1
FASLG -> FAS
FAS -> DAXX
DAXX -> MAP3K5
MAP3K5 phosphorylates MAP2K3 and MAP2K6
TGFB2/TGFB3 -> TGFBR2/TGFBR1
TGFBR2/TGFBR1 -> DAXX
Lipopolysaccharide -> CD14
CD14 ..> TAB1
TAB1 -> MAP3K7
MAP3K7 phosphorylates MAP3K14, CHUK/IKBKB/IKBKG, MAP2K3, MAP2K6 and NLK
CASP3 -> STK4/STK3; PAK1/PAK2; MAP3K1
TRAF2 -> MAP4K2; MAP3K5; MAP3K1; TAB1
MAP3K12/MAP3K13 phosphorylates MAP2K7
MAP3K20 phosphorylates MAP2K7
AKT2/AKT3/AKT1 -| MAP3K5; MAP2K4 (phosphorylation)
PTPRR group -| MAPK10/MAPK8/MAPK9; MAPK13 group (dephosphorylation)
GADD45A/GADD45B/GADD45G -> MAP3K4
MAP3K4 -> MAP2K3; MAP2K6 (phosphorylation)
TAB2 --- TRAF6
TAB2 -> MAP3K7
TRAF6 --- TAB1
ECSIT --- TRAF6
TAOK1/TAOK2/TAOK3 -> MAP2K3; MAP2K6 (phosphorylation)
PPM1B -| MAP3K7 (dephosphorylation)
PPP5C -| MAP3K5 (dephosphorylation)
MAP2K5 phosphorylates MAPK7
MAPK7 phosphorylates NR4A1

Genes:
CACNA1A (100473951): voltage-dependent P/Q-type calcium channel subunit alpha-1A-like [K04344]
CACNA1B (100466608): voltage-dependent N-type calcium channel subunit alpha-1B-like [K04849]
CACNA1C (100479715): calcium channel, voltage-dependent, L type, alpha 1C subunit [K04850]
CACNA1D (100467700): voltage-dependent L-type calcium channel subunit alpha-1D-like [K04851]
CACNA1E (100466242): voltage-dependent R-type calcium channel subunit alpha-1E-like [K04852]
CACNA1F (100468661): voltage-dependent L-type calcium channel subunit alpha-1F-like [K04853]
CACNA1G (100464603): voltage-dependent T-type calcium channel subunit alpha-1G-like [K04854]
CACNA1H (100464578): voltage-dependent T-type calcium channel subunit alpha-1H-like [K04855]
CACNA1S (100472835): voltage-dependent L-type calcium channel subunit alpha-1S-like [K04857]
CACNA2D1 (100463812): calcium channel, voltage-dependent, alpha 2/delta subunit 1 [K04858]
CACNA2D2 (100480599): calcium channel, voltage-dependent, alpha 2/delta subunit 2 [K04859]
CACNA2D3 (100483814): calcium channel, voltage-dependent, alpha 2/delta subunit 3 [K04860]
CACNA2D4 (100480223): calcium channel, voltage-dependent, alpha 2/delta subunit 4 [K04861]
CACNB1 (100469411): voltage-dependent L-type calcium channel subunit beta-1-like [K04862]
CACNB2 (100476165): voltage-dependent L-type calcium channel subunit beta-2-like [K04863]
CACNB3 (100479948): calcium channel, voltage-dependent, beta 3 subunit [K04864]
CACNB4 (100464104): voltage-dependent L-type calcium channel subunit beta-4-like [K04865]
CACNG1 (100481020): voltage-dependent calcium channel gamma-1 subunit-like [K04866]
CACNG2 (100467299): voltage-dependent calcium channel gamma-2 subunit-like [K04867]
CACNG3 (100477000): voltage-dependent calcium channel gamma-3 subunit-like [K04868]
CACNG4 (100480767): voltage-dependent calcium channel gamma-4 subunit-like [K04869]
CACNG5 (100476315): voltage-dependent calcium channel gamma-5 subunit-like [K04870]
CACNG6 (100465788): voltage-dependent calcium channel gamma-6 subunit-like [K04871]
CACNG7 (100465284): voltage-dependent calcium channel gamma-7 subunit-like [K04872]
PRKX (100467490): serine/threonine-protein kinase PRKX-like [K04345; EC 2.7.11.11]
PRKACA (100468252): cAMP-dependent protein kinase catalytic subunit alpha-like [K04345; EC 2.7.11.11]
PRKACB (100469628): cAMP-dependent protein kinase catalytic subunit beta-like [K04345; EC 2.7.11.11]
PRKCA (100477326): protein kinase C alpha type-like [K02677; EC 2.7.11.13]
PRKCG (100484719): protein kinase C gamma type-like [K02677, K19663; EC 2.7.11.13, 2.7.11.13]
PRKCB (100478007): protein kinase C beta type-like [K02677, K19662; EC 2.7.11.13, 2.7.11.13]
GNA12 (100465369): guanine nucleotide-binding protein subunit alpha-12-like [K04346]
GNG14 (100477221): guanine nucleotide-binding protein G(I)/G(S)/G(O) subunit gamma-12-like [K04347]
PPP3CC (100477289): protein phosphatase 3, catalytic subunit, gamma isozyme [K04348; EC 3.1.3.16]
PPP3CA (100467653): serine/threonine-protein phosphatase 2B catalytic subunit alpha isoform-like [K04348; EC 3.1.3.16]
PPP3CB (100474970): serine/threonine-protein phosphatase 2B catalytic subunit beta isoform-like [K04348; EC 3.1.3.16]
CHP1 (100481722): calcium-binding protein p22-like [K06268]
PPP3R2 (100474742): calcineurin subunit B type 2-like [K06268]
PPP3R1 (100467683): calcineurin subunit B type 1-like [K06268]
CHP2 (100478257): calcineurin B homologous protein 2-like [K06268]
RASGRF1 (100479998): Ras protein-specific guanine nucleotide-releasing factor 1 [K04349]
RASGRF2 (100473097): Ras protein-specific guanine nucleotide-releasing factor 2 [K12326]
RASGRP1 (100483012): RAS guanyl releasing protein 1 (calcium and DAG-regulated) [K04350]
RASGRP3 (100484622): RAS guanyl releasing protein 3 (calcium and DAG-regulated) [K12362]
RASGRP4 (100471293): RAS guanyl-releasing protein 4-like [K12363]
RAPGEF2 (100484273): rap guanine nucleotide exchange factor 2-like [K08018]
NF1 (100482656): neurofibromin 1 [K08052]
RASA1 (100465811): ras GTPase-activating protein 1-like [K04352]
RAP1A (100471801): ras-related protein Rap-1A-like [K04353]
RAP1B (100480240): ras-related protein Rap-1b-like [K07836]
NGF (100469695): beta-nerve growth factor-like [K02582]
NTF3 (100474326): neurotrophin-3-like [K04356]
NTF4 (100475465): neurotrophin-4-like [K12457]
FGF8 (100482817): fibroblast growth factor 8-like [K04358]
FGF17 (100474108): fibroblast growth factor 17-like [K04358]
FGF14 (100471167): fibroblast growth factor 14-like [K04358]
FGF5 (100468641): fibroblast growth factor 5-like [K04358]
FGF1 (100463878): heparin-binding growth factor 1-like [K04358, K18496]
FGF21 (100478145): fibroblast growth factor 21-like [K04358, K22429]
FGF20 (100467527): fibroblast growth factor 20-like [K04358]
FGF12 (100468527): fibroblast growth factor 12-like [K04358]
FGF7 (100479573): keratinocyte growth factor-like [K04358]
FGF18 (100464088): fibroblast growth factor 18-like [K04358]
FGF19 (100470300): fibroblast growth factor 19-like [K04358, K22603]
100470803: fibroblast growth factor 3-like [K04358]
FGF6 (100471023): fibroblast growth factor 6-like [K04358]
FGF23 (100472512): fibroblast growth factor 23-like [K04358, K22428]
FGF9 (100473739): glia-activating factor-like [K04358]
FGF16 (100466947): fibroblast growth factor 16-like [K04358]
FGF13 (100467919): fibroblast growth factor 13-like [K04358]
FGF11 (100475581): fibroblast growth factor 11-like [K04358]
FGF10 (100475745): fibroblast growth factor 10-like [K04358]
FGF22 (100481939): fibroblast growth factor 22-like [K04358]
FGF2 (100479986): putative heparin-binding growth factor 1-like [K04358, K18497]
PDGFA (100473486): platelet-derived growth factor subunit A-like [K04359]
PDGFB (100475543): platelet-derived growth factor subunit B-like [K04359, K17386]
NTRK1 (100474165): neurotrophic tyrosine kinase, receptor, type 1 [K03176; EC 2.7.10.1]
NTRK2 (100477127): neurotrophic tyrosine kinase, receptor, type 2 [K04360; EC 2.7.10.1]
FGFR1 (100472630): fibroblast growth factor receptor 1 [K04362; EC 2.7.10.1]
FGFR2 (100468267): fibroblast growth factor receptor 2 [K05093; EC 2.7.10.1]
FGFR3 (100481826): fibroblast growth factor receptor 3-like [K05094; EC 2.7.10.1]
FGFR4 (100477678): fibroblast growth factor receptor 4 [K05095; EC 2.7.10.1]
PDGFRA (100464991): platelet-derived growth factor receptor, alpha polypeptide [K04363; EC 2.7.10.1]
PDGFRB (100472005): beta-type platelet-derived growth factor receptor-like [K05089; EC 2.7.10.1]
GRB2 (100468916): growth factor receptor-bound protein 2-like [K04364]
SOS2 (100474396): son of sevenless homolog 2 (Drosophila) [K03099]
SOS1 (100482526): son of sevenless homolog 1 (Drosophila) [K03099]
HRAS (100473836): GTPase HRas-like [K02833]
KRAS (100483919): GTPase KRas-like [K07827]
NRAS (100464196): GTPase NRas-like [K07828]
RRAS (100467568): ras-related protein R-Ras-like [K07829]
100482522: ras-related protein R-Ras2-like [K07830]
MRAS (100470119): ras-related protein M-Ras-like [K07831]
BRAF (100469346): v-raf murine sarcoma viral oncogene homolog B1 [K04365; EC 2.7.11.1]
RAF1 (100482255): v-raf-1 murine leukemia viral oncogene homolog 1 [K04366; EC 2.7.11.1]
MOS (100464486): proto-oncogene serine/threonine-protein kinase mos-like [K04367; EC 2.7.11.1]
MAP2K1 (100478039): mitogen-activated protein kinase kinase 1 [K04368; EC 2.7.12.2]
MAP2K2 (100465700): dual specificity mitogen-activated protein kinase kinase 2-like [K04369; EC 2.7.12.2]
LAMTOR3 (100478518): mitogen-activated protein kinase scaffold protein 1-like [K04370]
MAPK3 (100472388): mitogen-activated protein kinase 3-like [K04371; EC 2.7.11.24]
MAPK1 (100470035): mitogen-activated protein kinase 1-like [K04371; EC 2.7.11.24]
MKNK2 (100463933): MAP kinase-interacting serine/threonine-protein kinase 2-like [K04372; EC 2.7.11.1]
100473113: MAP kinase-interacting serine/threonine-protein kinase 1-like [K04372; EC 2.7.11.1]
RPS6KA3 (100470572): ribosomal protein S6 kinase alpha-3-like [K04373; EC 2.7.11.1]
RPS6KA6 (100474764): ribosomal protein S6 kinase, 90kDa, polypeptide 6 [K04373; EC 2.7.11.1]
RPS6KA2 (100483843): ribosomal protein S6 kinase alpha-2-like [K04373; EC 2.7.11.1]
RPS6KA1 (100464040): ribosomal protein S6 kinase, 90kDa, polypeptide 1 [K04373; EC 2.7.11.1]
ATF4 (100476284): cyclic AMP-dependent transcription factor ATF-4-like [K04374]
ELK1 (100481494): ETS domain-containing protein Elk-1-like [K04375]
ELK4 (100471598): ETS domain-containing protein Elk-4-like [K04376]
MYC (100464396): myc proto-oncogene protein-like [K04377]
FOS (100474867): proto-oncogene c-Fos-like [K04379]
MAPT (100476507): microtubule-associated protein tau [K04380]
STMN1 (100481903): stathmin-like [K04381]
PLA2G4E (100470490): phospholipase A2, group IVE [K16342; EC 3.1.1.4]
PLA2G4A (100482619): cytosolic phospholipase A2-like [K16342; EC 3.1.1.4]
PLA2G4F (100469987): phospholipase A2, group IVF [K16342; EC 3.1.1.4]
PLA2G4D (100470240): phospholipase A2, group IVD (cytosolic) [K16342; EC 3.1.1.4]
TNF (100471563): tumor necrosis factor-like [K03156]
IL1A (100481122): interleukin-1 alpha-like [K04383]
IL1B (100480874): interleukin-1 beta-like [K04519]
TGFB2 (100463584): transforming growth factor beta-2-like [K13376]
TGFB3 (100475861): transforming growth factor beta-3-like [K13377]
TNFRSF1A (100479926): tumor necrosis factor receptor superfamily member 1A-like [K03158]
IL1R1 (100472991): interleukin 1 receptor, type I [K04386]
IL1R2 (100475938): interleukin-1 receptor type 2-like [K04387]
TGFBR1 (100475698): TGF-beta receptor type-1-like [K04674; EC 2.7.11.30]
TGFBR2 (100482939): transforming growth factor, beta receptor II (70/80kDa) [K04388; EC 2.7.11.30]
FASLG (100468235): tumor necrosis factor ligand superfamily member 6-like [K04389]
FAS (100473767): tumor necrosis factor receptor superfamily member 6-like [K04390]
CD14 (100467208): monocyte differentiation antigen CD14-like [K04391]
RAC2 (100469737): ras-related C3 botulinum toxin substrate 2-like [K07860]
RAC3 (100468971): ras-related C3 botulinum toxin substrate 3-like [K07861]
CDC42 (100465076): cell division control protein 42 homolog [K04393]
CASP3 (100469056): caspase-3-like [K02187; EC 3.4.22.56]
TRAF2 (100474087): TRAF family member-associated NFKB activator [K03173; EC 2.3.2.27]
DAXX (100484332): death domain-associated protein 6-like [K02308]
TRAF6 (100483216): TNF receptor-associated factor 6-like [K03175; EC 2.3.2.27]
GADD45A (100477654): growth arrest and DNA damage-inducible protein GADD45 alpha-like [K04402]
GADD45B (100482871): growth arrest and DNA damage-inducible protein GADD45 beta-like [K04402]
GADD45G (100470600): growth arrest and DNA damage-inducible protein GADD45 gamma-like [K04402]
TAB1 (100484077): TGF-beta-activated kinase 1 and MAP3K7-binding protein 1-like [K04403]
TAB2 (100468085): TGF-beta-activated kinase 1 and MAP3K7-binding protein 2-like [K04404]
ECSIT (100475441): evolutionarily conserved signaling intermediate in Toll pathway [K04405]
MAP4K3 (100484030): mitogen-activated protein kinase kinase kinase kinase 3 [K04406; EC 2.7.11.1]
100474802: mitogen-activated protein kinase kinase kinase kinase 4-like [K04407; EC 2.7.11.1]
MAP4K1 (100470792): mitogen-activated protein kinase kinase kinase kinase 1 [K04408; EC 2.7.11.1]
PAK1 (100472811): serine/threonine-protein kinase PAK 1-like [K04409; EC 2.7.11.1]
PAK2 (100475388): serine/threonine-protein kinase PAK 2-like [K04410; EC 2.7.11.1]
STK4 (100466725): serine/threonine-protein kinase 4-like [K04411]
STK3 (100464802): serine/threonine kinase 3 [K04412]
MAP4K2 (100484678): mitogen-activated protein kinase kinase kinase kinase 2-like [K04414; EC 2.7.11.1]
MAP3K8 (100480593): mitogen-activated protein kinase kinase kinase 8 [K04415; EC 2.7.11.25]
MAP3K1 (100466442): mitogen-activated protein kinase kinase kinase 1, E3 ubiquitin protein ligase [K04416; EC 2.7.11.25]
MAP3K11 (100480913): mitogen-activated protein kinase kinase kinase 11-like [K04419; EC 2.7.11.25]
MAP3K2 (100475426): mitogen-activated protein kinase kinase kinase 2-like [K04420; EC 2.7.11.25]
MAP3K3 (100475740): mitogen-activated protein kinase kinase kinase 3-like [K04421; EC 2.7.11.25]
MAP3K13 (100467807): mitogen-activated protein kinase kinase kinase 13 [K04422; EC 2.7.11.25]
MAP3K12 (100469942): mitogen-activated protein kinase kinase kinase 12 [K04423; EC 2.7.11.25]
MAP3K20 (100479844): mitogen-activated protein kinase kinase kinase MLT-like [K04424; EC 2.7.11.25]
MAP3K5 (100475304): mitogen-activated protein kinase kinase kinase 5 [K04426; EC 2.7.11.25]
MAP3K7 (100466506): mitogen-activated protein kinase kinase kinase 7 [K04427; EC 2.7.11.25]
MAP3K4 (100465667): mitogen-activated protein kinase kinase kinase 4-like [K04428; EC 2.7.11.25]
TAOK1 (100483907): serine/threonine-protein kinase TAO1-like [K04429; EC 2.7.11.1]
TAOK2 (100476844): serine/threonine-protein kinase TAO2-like [K04429; EC 2.7.11.1]
TAOK3 (100464412): TAO kinase 3 [K04429; EC 2.7.11.1]
MAP2K4 (100475919): dual specificity mitogen-activated protein kinase kinase 4-like [K04430; EC 2.7.12.2]
MAP2K7 (100475975): dual specificity mitogen-activated protein kinase kinase 7-like [K04431; EC 2.7.12.2]
MAP2K3 (100476678): mitogen-activated protein kinase kinase 3 [K04432; EC 2.7.12.2]
MAP2K6 (100469111): mitogen-activated protein kinase kinase 6 [K04433; EC 2.7.12.2]
MAPK8IP1 (100473891): mitogen-activated protein kinase 8 interacting protein 1 [K04434]
MAPK8IP2 (100476457): mitogen-activated protein kinase 8 interacting protein 2 [K04435]
MAPK8IP3 (100467835): c-Jun-amino-terminal kinase-interacting protein 3-like [K04436]
FLNA (100467791): filamin A, alpha [K04437]
FLNC (100475857): filamin C, gamma [K04437]
FLNB (100481308): filamin B, beta [K04437]
CRKL (100466609): crk-like protein-like [K04438]
CRK (100467322): adapter molecule crk-like [K04438]
ARRB2 (100478601): arrestin, beta 2 [K04439]
ARRB1 (100470249): arrestin, beta 1 [K04439]
MAPK10 (100477951): mitogen-activated protein kinase 10 [K04440; EC 2.7.11.24]
MAPK8 (100482196): mitogen-activated protein kinase 8 [K04440; EC 2.7.11.24]
MAPK9 (100477600): mitogen-activated protein kinase 9 [K04440; EC 2.7.11.24]
MAPK13 (100465223): mitogen-activated protein kinase 13-like [K04441; EC 2.7.11.24]
MAPK14 (100465476): mitogen-activated protein kinase 14-like [K04441; EC 2.7.11.24]
MAPK12 (100480235): mitogen-activated protein kinase 12-like [K04441; EC 2.7.11.24]
MAPK11 (100480483): mitogen-activated protein kinase 11-like [K04441; EC 2.7.11.24]
MAPKAPK5 (100482977): mitogen-activated protein kinase-activated protein kinase 5 [K04442; EC 2.7.11.1]
MAPKAPK2 (100483931): MAP kinase-activated protein kinase 2-like [K04443; EC 2.7.11.1]
MAPKAPK3 (100484361): mitogen-activated protein kinase-activated protein kinase 3 [K04444; EC 2.7.11.1]
RPS6KA5 (100482684): ribosomal protein S6 kinase alpha-5-like [K04445; EC 2.7.11.1]
CDC25B (100483177): cell division cycle 25 homolog B (S. pombe) [K05866; EC 3.1.3.48]
JUN (100483834): transcription factor AP-1-like [K04448]
JUND (100476526): transcription factor jun-D-like [K04449]
ATF2 (100474135): activating transcription factor 2 [K04450]
TP53 (100468516): cellular tumor antigen p53-like [K04451]
DDIT3 (100479063): DNA damage-inducible transcript 3 protein-like [K04452]
MAX (100468226): protein max-like [K04453]
MEF2C (100464632): myocyte enhancer factor 2C [K04454]
HSPB1 (100464257): heat shock protein beta-1-like [K04455]
AKT2 (100468763): v-akt murine thymoma viral oncogene homolog 2 [K04456; EC 2.7.11.1]
AKT3 (100480414): v-akt murine thymoma viral oncogene homolog 3 (protein kinase B, gamma) [K04456; EC 2.7.11.1]
AKT1 (100465793): RAC-alpha serine/threonine-protein kinase-like [K04456; EC 2.7.11.1]
PPM1A (100472235): protein phosphatase 1A-like [K04457; EC 3.1.3.16]
PTPRR (100474182): protein tyrosine phosphatase, receptor type, R [K04458; EC 3.1.3.48]
PTPN5 (100473902): protein tyrosine phosphatase, non-receptor type 5 (striatum-enriched) [K04458, K18018; EC 3.1.3.48, 3.1.3.48]
PTPN7 (100470829): tyrosine-protein phosphatase non-receptor type 7-like [K04458, K18019; EC 3.1.3.48, 3.1.3.48]
DUSP5 (100474524): dual specificity protein phosphatase 5-like [K04459; EC 3.1.3.16, 3.1.3.48]
DUSP1 (100483084): dual specificity phosphatase 1 [K04459, K21278; EC 3.1.3.16, 3.1.3.48, 3.1.3.16, 3.1.3.48]
DUSP16 (100468072): dual specificity phosphatase 16 [K04459; EC 3.1.3.16, 3.1.3.48]
DUSP8 (100464243): dual specificity protein phosphatase 8-like [K04459; EC 3.1.3.16, 3.1.3.48]
DUSP6 (100466694): dual specificity phosphatase 6 [K04459, K21946; EC 3.1.3.16, 3.1.3.48, 3.1.3.16, 3.1.3.48]
DUSP7 (100479162): dual specificity phosphatase 7 [K04459; EC 3.1.3.16, 3.1.3.48]
DUSP3 (100466735): dual specificity protein phosphatase 3-like [K04459, K17614; EC 3.1.3.16, 3.1.3.48, 3.1.3.16, 3.1.3.48]
DUSP14 (100473045): dual specificity protein phosphatase 14-like [K04459; EC 3.1.3.16, 3.1.3.48]
DUSP9 (100478523): dual specificity protein phosphatase 9-like [K04459, K18498; EC 3.1.3.16, 3.1.3.48, 3.1.3.16, 3.1.3.48]
DUSP22 (100482141): dual specificity protein phosphatase 22-like [K04459; EC 3.1.3.16, 3.1.3.48]
DUSP10 (100478038): dual specificity phosphatase 10 [K04459, K20216; EC 3.1.3.16, 3.1.3.48, 3.1.3.16, 3.1.3.48]
DUSP4 (100470219): dual specificity protein phosphatase 4-like [K04459; EC 3.1.3.16, 3.1.3.48]
PPP5C (100472775): protein phosphatase 5, catalytic subunit [K04460; EC 3.1.3.16]
PPM1B (100467132): protein phosphatase, Mg2+/Mn2+ dependent, 1B [K04461; EC 3.1.3.16]
HSPA8 (100468647): heat shock cognate 71 kDa protein-like [K03283]
100483310: heat shock 70 kDa protein 1-like [K03283]
100483558: heat shock 70 kDa protein 1-like [K03283]
HSPA2 (100470494): heat shock-related 70 kDa protein 2-like [K03283]
MECOM (100482997): MDS1 and EVI1 complex locus protein EVI1-like [K04462; EC 2.1.1.367]
MAP2K5 (100468286): mitogen-activated protein kinase kinase 5 [K04463; EC 2.7.12.2]
MAPK7 (100470193): mitogen-activated protein kinase 7-like [K04464; EC 2.7.11.24]
NR4A1 (100481851): nuclear receptor subfamily 4 group A member 1-like [K04465]
MAP3K14 (100472260): mitogen-activated protein kinase kinase kinase 14 [K04466; EC 2.7.11.25]
CHUK (100464675): conserved helix-loop-helix ubiquitous kinase [K04467; EC 2.7.11.10]
IKBKB (100471679): inhibitor of kappa light polypeptide gene enhancer in B-cells, kinase beta [K07209; EC 2.7.11.10]
IKBKG (100470223): inhibitor of kappa light polypeptide gene enhancer in B-cells, kinase gamma [K07210]
NLK (100469296): nemo-like kinase [K04468; EC 2.7.11.24]
NFKB1 (100467906): nuclear factor NF-kappa-B p105 subunit [K02580]
NFKB2 (100474781): nuclear factor of kappa light polypeptide gene enhancer in B-cells 2 (p49/p100) [K04469]
RELA (100480158): transcription factor p65-like [K04735]
RELB (100477158): transcription factor RelB-like [K09253]

Compounds on the reference map, across all species:
Calcium cation; Diacylglycerol; Lipopolysaccharide; 3',5'-Cyclic AMP; D-myo-Inositol 1,4,5-trisphosphate

This pathway is MAPK signaling pathway - Ailuropoda melanoleuca (giant panda).
KEGG pathway aml04010
Class: Environmental Information Processing > Signal transduction

The mitogen-activated protein kinase (MAPK) cascade is a highly conserved module that is involved in various cellular functions, including cell proliferation, differentiation and migration. Mammals express at least four distinctly regulated groups of MAPKs, extracellular signal-related kinases (ERK)-1/2, Jun amino-terminal kinases (JNK1/2/3), p38 proteins (p38alpha/beta/gamma/delta) and ERK5, that are activated by specific MAPKKs: MEK1/2 for ERK1/2, MKK3/6 for the p38, MKK4/7 (JNKK1/2) for the JNKs, and MEK5 for ERK5. Each MAPKK, however, can be activated by more than one MAPKKK, increasing the complexity and diversity of MAPK signalling. Presumably each MAPKKK confers responsiveness to distinct stimuli. For example, activation of ERK1/2 by growth factors depends on the MAPKKK c-Raf, but other MAPKKKs may activate ERK1/2 in response to pro-inflammatory stimuli.

Related pathways:
Phosphatidylinositol signaling system; Cell cycle; p53 signaling pathway; Apoptosis; Wnt signaling pathway; TNF signaling pathway
